Type IV secretion system in Treponema denticola ATCC 35405

Genome GCF_000008185.1 (Spirochaetota); 2 of 18 orthologous groups present.

- VirD4, Type IV secretion/DNA transfer system ATPase VirD4/TraG/TraD (COG3505): TDE_RS11605 (WP_002680412.1, 163 aa)
- TraF, Type IV secretion/DNA transfer system protease TraF (COG4959): TDE_RS07015 (WP_002668934.1, 233 aa)
Not found in this genome: VirB1 (COG6031), VirB2 (COG3838), VirB3 (COG3702), VirB4 (COG3451), VirB5 (COG6032), VirB6 (COG3704), VirB7 (COG6033), VirB8 (COG3736), VirB9 (COG3504), VirB10 (COG2948), VirB11 (COG0630), VirD2 (COG3843), VirJ (COG3946), TrbD (COG5268), TrbF (COG3701), TrbL (COG3846)
